Organism: Lotus japonicus
Source: MapMan bin assignment (MapMan store resource 543)

Genes assigned to this bin (2):
- lotjagi3g1v0370100
- lotjagi1g1v0490000

MapMan bin: Protein modification > phosphorylation > TKL protein kinase superfamily > LRR-X protein kinase families > protein kinase (LRR-Xa)
Identifier: 18.4.1.10.1
Parent bin: Protein modification > phosphorylation > TKL protein kinase superfamily > LRR-X protein kinase families
